Photosystem I in Gloeocapsa PCC 7428

Genome GCF_000317555.1 (Cyanobacteriota); 16 of 17 orthologous groups present.

- PsaA, Photosystem I reaction center subunit A1, PsaA (COG5701): GLO7428_RS05000 (WP_015187472.1, 752 aa)
- PsaB, Photosystem I reaction center subunit A2, PsaB (COG5702): GLO7428_RS04995 (WP_015187471.1, 737 aa), GLO7428_RS14685 (WP_015189351.1, 738 aa)
- PsaC, Photosystem I reaction center iron-sulfur center subunit VII, PsaC (COG5703): GLO7428_RS26800 (WP_015189585.1, 82 aa)
- PsaE, Photosystem I reaction center subunit IV, PsaE (COG5705): GLO7428_RS02155 (WP_015186913.1, 126 aa)
- PsaF, Photosystem I reaction center subunit III, PsaF (COG5706): GLO7428_RS12675 (WP_015188952.1, 164 aa)
- PsaI, Photosystem I reaction center subunit VIII, PsaI (COG5707): GLO7428_RS12350 (WP_015188887.1, 39 aa)
- PsaJ, Photosystem I reaction center subunit IX, PsaJ (COG5708): GLO7428_RS12670 (WP_015188951.1, 50 aa)
- PsaK, Photosystem I reaction center subunit X, PsaK (COG5709): GLO7428_RS00780 (WP_015186647.1, 93 aa)
- PsaL, Photosystem I reaction center subunit XI, PsaL (COG5710): GLO7428_RS12665 (WP_015188950.1, 172 aa)
- PsaM, Photosystem I reaction center subunit XII, PsaM (COG5711): GLO7428_RS26435 (WP_015187266.1, 31 aa)
- Ycf4, Photosystem I assembly protein Ycf4 (COG5712): GLO7428_RS11010 (WP_015188627.1, 197 aa)
- Ycf3, Photosystem I assembly protein Ycf3, contains TPR repeats (COG5713): GLO7428_RS03535 (WP_015187186.1, 171 aa)
- Ycf37, Photosystem I assembly protein Ycf37, contains TPR repeats (COG5714): GLO7428_RS01445 (WP_015186777.1, 231 aa), GLO7428_RS10115 (WP_015188466.1, 175 aa), GLO7428_RS19045 (WP_015190208.1, 478 aa)
- Ycf33, Photosystem I auxiliary component Ycf33, involved in cyclic electron transport (COG5715): GLO7428_RS03580 (WP_015187195.1, 68 aa)
- LHCA5, Photosystem I light harvesting complex protein, LHCA5/LHCA6/HLI5/Ycf17 family (COG5743): GLO7428_RS02565 (WP_015186994.1, 387 aa), GLO7428_RS03870 (WP_015187250.1, 70 aa), GLO7428_RS10875 (WP_015188601.1, 65 aa), GLO7428_RS12120 (WP_015188837.1, 58 aa), GLO7428_RS12390 (WP_071882369.1, 76 aa), GLO7428_RS12395 (WP_015188896.1, 59 aa), GLO7428_RS14580 (WP_015189332.1, 67 aa), GLO7428_RS28050 (WP_015190765.1, 57 aa)
- PsaX, Photosystem I protein PsaX (COG5745): GLO7428_RS20280 (WP_015190452.1, 45 aa)
Not found in this genome: PsaD (COG5704)
